Protein biosynthesis > ribosome biogenesis > large ribosomal subunit (LSU) > LSU proteome > component RPL34
Allium sativum, MapMan bin assignment (PLAZA 5.0)

Identifier: 17.1.2.1.34
Parent bin: Protein biosynthesis > ribosome biogenesis > large ribosomal subunit (LSU) > LSU proteome

Genes assigned to this bin (2):
- Asa1G04386
- Asa7G02660
